Amino acid metabolism > biosynthesis > serine family > non-photorespiratory serine > phosphoserine phosphatase
Elaeis guineensis, MapMan bin assignment (PLAZA 5.0)

Identifier: 4.1.4.1.3
Parent bin: Amino acid metabolism > biosynthesis > serine family > non-photorespiratory serine

Genes assigned to this bin (2):
- p5.00_sc00011_p0026
- p5.00_sc00113_p0064
